9691 (GEMsforTrophicLevels): Beta oxidation of unsaturated fatty acids (n-9) (mitochondrial)
Organism: Panthera pardus
21 reactions and 14 genes.

reaction | equation | compartment | EC | gene rule | PMID
HMR_3218: Medium-Chain Acyl Coenzyme A Dehydrogenase | (13Z)-docosenoyl-CoA + FAD → FADH2 + trans,cis-2,13-docosadienoyl-CoA | mitochondria | 1.3.8.7, 1.3.8.8, 1.3.8.9, 1.3.99.- | ACAD9 or ACADM or ACADL | -
HMR_3219: Enoyl Coenzyme A Hydratase | H2O + trans,cis-2,13-docosadienoyl-CoA → 3(S)-hydroxy-13-cis-docosenoyl-CoA | mitochondria | 4.2.1.17 | HADHA and ECHS1 and EHHADH | -
HMR_3220: 3-Hydroxyacyl Coenzyme A Dehydrogenase | 3(S)-hydroxy-13-cis-docosenoyl-CoA + NAD+ → 3-oxo-13cis-docosenoyl-CoA + H+ + NADH | mitochondria | 1.1.1.35, 1.1.1.211 | (HSD17B10 or ENSPPRG00000023635) and HADHA and HADH | -
HMR_3221: Acetyl Coenzyme A C-Acyltransferase | 3-oxo-13cis-docosenoyl-CoA + CoA → (11Z)-eicosenoyl-CoA + acetyl-CoA | mitochondria | 2.3.1.16, 1.1.1.211 | HADHA and HADHB and ACAA2 | -
HMR_3222: Medium-Chain Acyl Coenzyme A Dehydrogenase | (11Z)-eicosenoyl-CoA + FAD → FADH2 + trans,cis-2,11-eicosadienoyl-CoA | mitochondria | 1.3.8.7, 1.3.8.8, 1.3.8.9, 1.3.99.- | ACAD9 or ACADM or ACADL | -
HMR_3223: Enoyl Coenzyme A Hydratase | H2O + trans,cis-2,11-eicosadienoyl-CoA → 3(S)-hydroxy-11-cis-eicosenoyl-CoA | mitochondria | 4.2.1.17 | HADHA and ECHS1 and EHHADH | -
HMR_3224: 3-Hydroxyacyl Coenzyme A Dehydrogenase | 3(S)-hydroxy-11-cis-eicosenoyl-CoA + NAD+ → 3-oxo-11-cis-eicosenoyl-CoA + H+ + NADH | mitochondria | 1.1.1.35, 1.1.1.211 | (HSD17B10 or ENSPPRG00000023635) and HADHA and HADH | -
HMR_3225: Acetyl Coenzyme A C-Acyltransferase | 3-oxo-11-cis-eicosenoyl-CoA + CoA → acetyl-CoA + oleoyl-CoA | mitochondria | 2.3.1.16, 1.1.1.211 | HADHA and HADHB and ACAA2 | -
HMR_3226 | FAD + oleoyl-CoA → FADH2 + trans,cis-octadeca-2,9-dienoyl-CoA | mitochondria | 1.3.8.7, 1.3.8.8, 1.3.8.9, 1.3.99.- | ACAD9 or ACADM or ACADL | -
HMR_3227 | H2O + trans,cis-octadeca-2,9-dienoyl-CoA → (S)-3-hydroxyoleyleoyl-CoA | mitochondria | 4.2.1.17 | HADHA and ECHS1 and EHHADH | -
HMR_3228 | (S)-3-hydroxyoleyleoyl-CoA + NAD+ → 3-oxooleoyl-CoA + H+ + NADH | mitochondria | 1.1.1.35, 1.1.1.211 | (HSD17B10 or ENSPPRG00000023635) and HADHA and HADH | -
HMR_3229: Acetyl Coenzyme A C-Acyltransferase | 3-oxooleoyl-CoA + CoA → 7-hexadecenoyl-CoA + acetyl-CoA | mitochondria | 2.3.1.16, 1.1.1.211 | HADHA and HADHB and ACAA2 | -
HMR_3230: Medium-Chain Acyl Coenzyme A Dehydrogenase | 7-hexadecenoyl-CoA + FAD → FADH2 + trans,cis-hexadeca-2,7-dienoyl-CoA | mitochondria | 1.3.8.7, 1.3.8.8, 1.3.8.9, 1.3.99.- | ACAD9 or ACADM or ACADL | 1047780, 8973539, 11135616
HMR_3231: Enoyl Coenzyme A Hydratase | H2O + trans,cis-hexadeca-2,7-dienoyl-CoA → (S)-3-hydroxy-7-hexadecenoyl-CoA | mitochondria | 4.2.1.17 | HADHA and ECHS1 and EHHADH | 9920399, 10407780, 9568246, 7923814
HMR_3232: 3-Hydroxyacyl Coenzyme A Dehydrogenase | (S)-3-hydroxy-7-hexadecenoyl-CoA + NAD+ → 3-oxo-7-hexadecenoyl-CoA + H+ + NADH | mitochondria | 1.1.1.35, 1.1.1.211 | (HSD17B10 or ENSPPRG00000023635) and HADHA and HADH | 7923814, 8319713, 11427448, 9920399
HMR_3233: Acetyl Coenzyme A C-Acyltransferase | 3-oxo-7-hexadecenoyl-CoA + CoA → 5-tetradecenoyl-CoA + acetyl-CoA | mitochondria | 2.3.1.16, 1.1.1.211 | HADHA and HADHB and ACAA2 | 7923814, 9920399, 9568246
HMR_3234: Medium-Chain Acyl Coenzyme A Dehydrogenase | 5-tetradecenoyl-CoA + FAD → FADH2 + trans,cis-myristo-2,5-dienoyl-CoA | mitochondria | 1.3.8.7, 1.3.8.8, 1.3.8.9, 1.3.99.- | ACAD9 or ACADM or ACADL | 1047780, 8973539, 11135616
HMR_3235: Enoyl Coenzyme A Hydratase | H2O + trans,cis-myristo-2,5-dienoyl-CoA → cis-(3S)-hydroxytetradec-5-enoyl-CoA | mitochondria | 4.2.1.17 | HADHA and ECHS1 and EHHADH | 9568246, 7923814, 9920399, 10407780
HMR_3236: 3-Hydroxyacyl Coenzyme A Dehydrogenase | cis-(3S)-hydroxytetradec-5-enoyl-CoA + NAD+ → 3-oxomyrist-5-enoyl-CoA + H+ + NADH | mitochondria | 1.1.1.35, 1.1.1.211 | (HSD17B10 or ENSPPRG00000023635) and HADHA and HADH | 8319713, 11427448, 9920399, 7923814
HMR_3237: Acetyl Coenzyme A C-Acyltransferase | 3-oxomyrist-5-enoyl-CoA + CoA → (3Z)-dodecenoyl-CoA + acetyl-CoA | mitochondria | 2.3.1.16, 1.1.1.211 | HADHA and HADHB and ACAA2 | 9920399, 9568246, 7923814
HMR_3239 | (2E)-dodecenoyl-CoA ⇌ (3Z)-dodecenoyl-CoA | mitochondria | 5.3.3.8, 5.3.3.- | ECI2 or ECI1 or ECH1 | 8486162

Genes: ACAD9, ACADM, ACADL, HADHA, ECHS1, EHHADH, HSD17B10, ENSPPRG00000023635, HADH, HADHB, ACAA2, ECI2, ECI1, ECH1